A KEGG organism pathway
Organism: Hafnia paralvei (Prokaryotes > Bacteria > Enterobacteria > Hafnia)
The steps and any description are KEGG's general ones. This genome's genes are matched to them by orthology.
Only part of this genome's gene assignments is listed here.

[Reactions]
L-Leucine <=> 4-Methyl-2-oxopentanoate. L-Leucine + 2-Oxoglutarate <=> 4-Methyl-2-oxopentanoate + L-Glutamate (R01090, EC 2.6.1.42). Catalysed by branched-chain amino acid aminotransferase: AL518_03975.
Enzyme N6-(dihydrolipoyl)lysine => Enzyme N6-(lipoyl)lysine. Enzyme N6-(dihydrolipoyl)lysine + NAD+ <=> Enzyme N6-(lipoyl)lysine + NADH + H+ (R07618, EC 1.8.1.4). Catalysed by dihydrolipoyl dehydrogenase: AL518_04085, lpdA (AL518_08615).
2-Methylbut-2-enoyl-CoA => (2S,3S)-3-Hydroxy-2-methylbutanoyl-CoA. (2S,3S)-3-Hydroxy-2-methylbutanoyl-CoA <=> 2-Methylbut-2-enoyl-CoA + H2O (R04204, EC 4.2.1.17). Catalysed by enoyl-CoA hydratase: AL518_19630; 3-hydroxyacyl-CoA dehydrogenase / enoyl-CoA hydratase / 3-hydroxybutyryl-CoA epimerase: fadJ (AL518_11160); 3-hydroxyacyl-CoA dehydrogenase / enoyl-CoA hydratase / 3-hydroxybutyryl-CoA epimerase / enoyl-CoA isomerase: AL518_03475.
(2S,3S)-3-Hydroxy-2-methylbutanoyl-CoA <=> 2-Methylacetoacetyl-CoA. (2S,3S)-3-Hydroxy-2-methylbutanoyl-CoA + NAD+ <=> 2-Methylacetoacetyl-CoA + NADH + H+ (R04203, EC 1.1.1.35). Catalysed by 3-hydroxyacyl-CoA dehydrogenase / enoyl-CoA hydratase / 3-hydroxybutyryl-CoA epimerase: fadJ; 3-hydroxyacyl-CoA dehydrogenase / enoyl-CoA hydratase / 3-hydroxybutyryl-CoA epimerase / enoyl-CoA isomerase: AL518_03475.
2-Methylacetoacetyl-CoA => Propanoyl-CoA + Acetyl-CoA. Propanoyl-CoA + Acetyl-CoA <=> CoA + 2-Methylacetoacetyl-CoA (R00927, EC 2.3.1.16). Catalysed by acetyl-CoA acyltransferase: AL518_03480, fadI (AL518_11155).
Acetyl-CoA <=> Acetoacetyl-CoA. 2 Acetyl-CoA <=> CoA + Acetoacetyl-CoA (R00238, EC 2.3.1.16, 2.3.1.9). Catalysed by acetyl-CoA C-acetyltransferase: AL518_07085; acetyl-CoA acyltransferase: AL518_03480, fadI.
2-Methylprop-2-enoyl-CoA => (S)-3-Hydroxyisobutyryl-CoA. 2-Methylprop-2-enoyl-CoA + H2O <=> (S)-3-Hydroxyisobutyryl-CoA (R04224, EC 4.2.1.17). Catalysed by enoyl-CoA hydratase: AL518_19630; 3-hydroxyacyl-CoA dehydrogenase / enoyl-CoA hydratase / 3-hydroxybutyryl-CoA epimerase: fadJ; 3-hydroxyacyl-CoA dehydrogenase / enoyl-CoA hydratase / 3-hydroxybutyryl-CoA epimerase / enoyl-CoA isomerase: AL518_03475.
3-Methylcrotonyl-CoA <=> 3-Hydroxyisovaleryl-CoA. 3-Hydroxyisovaleryl-CoA <=> 3-Methylcrotonyl-CoA + H2O (R04137, EC 4.2.1.17). Catalysed by enoyl-CoA hydratase: AL518_19630; 3-hydroxyacyl-CoA dehydrogenase / enoyl-CoA hydratase / 3-hydroxybutyryl-CoA epimerase: fadJ; 3-hydroxyacyl-CoA dehydrogenase / enoyl-CoA hydratase / 3-hydroxybutyryl-CoA epimerase / enoyl-CoA isomerase: AL518_03475.
L-Valine <=> 3-Methyl-2-oxobutanoic acid. L-Valine + 2-Oxoglutarate <=> 3-Methyl-2-oxobutanoic acid + L-Glutamate (R01214, EC 2.6.1.42). Catalysed by branched-chain amino acid aminotransferase: AL518_03975.
L-Isoleucine <=> (S)-3-Methyl-2-oxopentanoic acid. L-Isoleucine + 2-Oxoglutarate <=> (S)-3-Methyl-2-oxopentanoic acid + L-Glutamate (R02199, EC 2.6.1.42). Catalysed by branched-chain amino acid aminotransferase: AL518_03975.
L-3-Aminoisobutanoate <=> (S)-Methylmalonate semialdehyde. L-3-Aminoisobutanoate + 2-Oxoglutarate <=> (S)-Methylmalonate semialdehyde + L-Glutamate (R04188, EC 2.6.1.22). Catalysed by 4-aminobutyrate aminotransferase / (S)-3-amino-2-methylpropionate transaminase / 5-aminovalerate transaminase: AL518_08045, gabT (AL518_18035).

This pathway is Valine, leucine and isoleucine degradation - Hafnia paralvei.
KEGG pathway hpar00280
Class: Metabolism > Amino acid metabolism
